# Pyruvate metabolism - Microbacterium protaetiae
KEGG pathway mprt00620
Organism: Microbacterium protaetiae (Prokaryotes > Bacteria > Actinomycetota > Microbacterium)
Projected from a reference pathway through KEGG orthologs, so not all of it need apply to this organism.
Class: Metabolism > Carbohydrate metabolism

Pyruvate oxidation, pyruvate => acetyl-CoA (module M00307, complete in this genome)
Step 1: Pyruvate + Thiamin diphosphate => 2-(alpha-Hydroxyethyl)thiamine diphosphate. Pyruvate + Thiamin diphosphate <=> 2-(alpha-Hydroxyethyl)thiamine diphosphate + CO2 (R00014, EC 1.2.4.1). Catalysed by pyruvate dehydrogenase E1 component subunit alpha: ET475_09565; pyruvate dehydrogenase E1 component subunit beta: ET475_09560; pyruvate dehydrogenase E1 component: aceE (ET475_16015).
Step 2: 2-(alpha-Hydroxyethyl)thiamine diphosphate + Enzyme N6-(lipoyl)lysine <=> [Dihydrolipoyllysine-residue acetyltransferase] S-acetyldihydrolipoyllysine + Thiamin diphosphate (R03270, EC 1.2.4.1). Catalysed by pyruvate dehydrogenase E1 component subunit alpha: ET475_09565; pyruvate dehydrogenase E1 component subunit beta: ET475_09560; pyruvate dehydrogenase E1 component: aceE.
Step 3: [Dihydrolipoyllysine-residue acetyltransferase] S-acetyldihydrolipoyllysine <=> Acetyl-CoA + Enzyme N6-(dihydrolipoyl)lysine. Acetyl-CoA + Enzyme N6-(dihydrolipoyl)lysine <=> CoA + [Dihydrolipoyllysine-residue acetyltransferase] S-acetyldihydrolipoyllysine (R02569, EC 2.3.1.12). Catalysed by pyruvate dehydrogenase E2 component (dihydrolipoyllysine-residue acetyltransferase): ET475_09555, sucB (ET475_15935).
Alternative to steps 1-3: Pyruvate => Acetyl-CoA. Pyruvate + CoA + NAD+ <=> Acetyl-CoA + CO2 + NADH + H+ (R00209, EC 1.2.1.104). Catalysed by pyruvate dehydrogenase E1 component subunit alpha: ET475_09565; pyruvate dehydrogenase E1 component subunit beta: ET475_09560; pyruvate dehydrogenase E1 component: aceE; dihydrolipoyl dehydrogenase: lpdA (ET475_15930), lpdA (ET475_17655); pyruvate dehydrogenase E2 component (dihydrolipoyllysine-residue acetyltransferase): ET475_09555, sucB.
Step 4: Enzyme N6-(dihydrolipoyl)lysine <=> Enzyme N6-(lipoyl)lysine. Enzyme N6-(dihydrolipoyl)lysine + NAD+ <=> Enzyme N6-(lipoyl)lysine + NADH + H+ (R07618, EC 1.8.1.4). Catalysed by dihydrolipoyl dehydrogenase: lpdA.

Phosphate acetyltransferase-acetate kinase pathway, acetyl-CoA => acetate (module M00579, complete in this genome)
Step 1: Acetyl-CoA <=> Acetyl phosphate. Acetyl-CoA + Orthophosphate <=> CoA + Acetyl phosphate (R00230, EC 2.3.1.8). Catalysed by phosphate acetyltransferase: ET475_01530.
Step 2: Acetyl phosphate <=> Acetate. ATP + Acetate <=> ADP + Acetyl phosphate (R00315, EC 2.7.2.1). Catalysed by acetate kinase: ET475_01525.

Further reactions
Oxaloacetate <=> (S)-Malate. (S)-Malate + NAD+ <=> Oxaloacetate + NADH + H+ (R00342, EC 1.1.1.37). Catalysed by malate dehydrogenase: ET475_07995.
Pyruvate <=> Phosphoenolpyruvate. ATP + Pyruvate + H2O <=> AMP + Phosphoenolpyruvate + Orthophosphate (R00199, EC 2.7.9.2). Catalysed by pyruvate, water dikinase: ET475_04455, ET475_04460.
Phosphoenolpyruvate => Pyruvate. ATP + Pyruvate <=> ADP + Phosphoenolpyruvate (R00200, EC 2.7.1.40). Catalysed by pyruvate kinase: pyk (ET475_15355).
Acetyl phosphate => Acetate. Acetyl phosphate + H2O <=> Acetate + Orthophosphate (R00317, EC 3.6.1.7). Catalysed by acylphosphatase: ET475_11340.
Acetate <=> Acetyl adenylate. ATP + Acetate <=> Diphosphate + Acetyl adenylate (R00316, EC 6.2.1.1). Catalysed by acetyl-CoA synthetase: ET475_02535.
Acetyl adenylate <=> Acetyl-CoA. Acetyl adenylate + CoA <=> AMP + Acetyl-CoA (R00236, EC 6.2.1.1). Catalysed by acetyl-CoA synthetase: ET475_02535.
Acetyl-CoA => Acetoacetyl-CoA. 2 Acetyl-CoA <=> CoA + Acetoacetyl-CoA (R00238, EC 2.3.1.9). Catalysed by acetyl-CoA C-acetyltransferase: ET475_14595.
Acetyl-CoA => (S)-Malate. (S)-Malate + CoA <=> Acetyl-CoA + H2O + Glyoxylate (R00472, EC 2.3.3.9). Catalysed by malate synthase: aceB (ET475_11250).
Pyruvate => Oxaloacetate. ATP + Pyruvate + HCO3- <=> ADP + Orthophosphate + Oxaloacetate (R00344, EC 6.4.1.1). Catalysed by pyruvate carboxylase: ET475_17625.
Pyruvate => Acetate. Pyruvate + Ubiquinone + H2O <=> Acetate + Ubiquinol + CO2 (R03145, EC 1.2.5.1). Catalysed by pyruvate dehydrogenase (quinone): ET475_01015, ET475_08310.
Acetyl-CoA => Malonyl-CoA. ATP + Acetyl-CoA + HCO3- <=> ADP + Orthophosphate + Malonyl-CoA (R00742, EC 6.4.1.2). Catalysed by acetyl-CoA carboxylase, biotin carboxylase subunit: ET475_04475; acetyl-CoA carboxylase biotin carboxyl carrier protein: accB (ET475_04480); acetyl-CoA/propionyl-CoA/long-chain acyl-CoA carboxylase, biotin carboxylase, biotin carboxyl carrier protein: ET475_11695.
Acetyl-CoA => alpha-Isopropylmalate. alpha-Isopropylmalate + CoA <=> Acetyl-CoA + 3-Methyl-2-oxobutanoic acid + H2O (R01213, EC 2.3.3.13). Catalysed by 2-isopropylmalate synthase: ET475_00025, leuA (ET475_16135).
Phosphoenolpyruvate => Pyruvate. Nucleoside triphosphate + Pyruvate <=> NDP + Phosphoenolpyruvate (R02320, EC 2.7.1.40). Catalysed by pyruvate kinase: pyk.
Oxaloacetate <=> Phosphoenolpyruvate. GTP + Oxaloacetate <=> GDP + Phosphoenolpyruvate + CO2 (R00431, EC 4.1.1.32). Catalysed by phosphoenolpyruvate carboxykinase (GTP): ET475_01875.
Oxaloacetate <=> Phosphoenolpyruvate. ITP + Oxaloacetate <=> IDP + Phosphoenolpyruvate + CO2 (R00726, EC 4.1.1.32). Catalysed by phosphoenolpyruvate carboxykinase (GTP): ET475_01875.
(S)-Malate <=> Fumarate. (S)-Malate <=> Fumarate + H2O (R01082, EC 4.2.1.2). Catalysed by fumarate hydratase, class II: ET475_13725.
(S)-Malate <=> Oxaloacetate. (S)-Malate + FAD <=> Oxaloacetate + FADH2 (R01257, EC 1.1.5.4). Catalysed by malate dehydrogenase (quinone): mqo (ET475_01485).
(S)-Lactate => Pyruvate. (S)-Lactate + 2 Ferricytochrome c <=> Pyruvate + 2 Ferrocytochrome c + 2 H+ (R00196, EC 1.1.2.3). Catalysed by L-lactate dehydrogenase (cytochrome): ET475_01465.
(S)-Lactate => Acetate. (S)-Lactate + Oxygen <=> Acetate + CO2 + H2O (R00319, EC 1.13.12.4). Catalysed by lactate 2-monooxygenase: ET475_04200.
(S)-Lactate <=> Pyruvate. (S)-Lactate + NAD+ <=> Pyruvate + NADH + H+ (R00703, EC 1.1.1.27). Catalysed by L-lactate dehydrogenase: ET475_08535.
Acetaldehyde <=> Acetate. Acetaldehyde + NAD+ + H2O <=> Acetate + NADH + H+ (R00710, EC 1.2.1.3). Catalysed by aldehyde dehydrogenase (NAD+): ET475_12690.
Ethanol <=> Acetaldehyde. Ethanol + NAD+ <=> Acetaldehyde + NADH + H+ (R00754, EC 1.1.1.1). Catalysed by alcohol dehydrogenase: ET475_01990; alcohol dehydrogenase, propanol-preferring: ET475_09990, adhP (ET475_11550).
(R)-S-Lactoylglutathione <=> Methylglyoxal. (R)-S-Lactoylglutathione <=> Glutathione + Methylglyoxal (R02530, EC 4.4.1.5). Catalysed by lactoylglutathione lyase: ET475_06095.

Compounds on the reference map, across all species
Pyruvate; Acetyl-CoA; Acetate; Oxaloacetate; Succinate; Formate; Thiamin diphosphate; Phosphoenolpyruvate; Malonyl-CoA; Acetaldehyde; Fumarate; (S)-Malate; (S)-Lactate; Acetyl phosphate; (R)-Lactate; Acetoacetyl-CoA; (S)-Lactaldehyde; Ethanol; Methylglyoxal; (R)-Lactaldehyde; (R)-2-Hydroxybutane-1,2,4-tricarboxylate; (R)-2-Ethylmalate; alpha-Isopropylmalate; Acetylenedicarboxylate; (R)-S-Lactoylglutathione; 2-Hydroxyethylenedicarboxylate; 2-(alpha-Hydroxyethyl)thiamine diphosphate; Acetyl adenylate; 2-Propylmalate; Enzyme N6-(lipoyl)lysine; Enzyme N6-(dihydrolipoyl)lysine; [Dihydrolipoyllysine-residue acetyltransferase] S-acetyldihydrolipoyllysine

Modules complete in this genome
Phosphate acetyltransferase-acetate kinase pathway, acetyl-CoA => acetate (M00579)
Pyruvate oxidation, pyruvate => acetyl-CoA (M00307)

Related pathways
Glycolysis / Gluconeogenesis; Citrate cycle (TCA cycle); Fatty acid biosynthesis; Alanine, aspartate and glutamate metabolism; Glycine, serine and threonine metabolism; Valine, leucine and isoleucine biosynthesis; Lysine biosynthesis; Glyoxylate and dicarboxylate metabolism; Propanoate metabolism; Butanoate metabolism; Nicotinate and nicotinamide metabolism; Biosynthesis of enediyne antibiotics
